Lipoprotein biosynthesis (diacylglyceryl transfer) in Bartonella rochalimae ATCC BAA-1498

Class: Protein modification. Proteins placed by automatic annotation (unreviewed entries).

Member: phosphatidylglycerol--prolipoprotein diacylglyceryl transferase (EC 2.5.1.145). Genes: lgt (O99_01014, E6YKM6)
  L-cysteinyl-[prolipoprotein] + a 1,2-diacyl-sn-glycero-3-phospho-(1'-sn-glycerol) = an S-1,2-diacyl-sn-glyceryl-L-cysteinyl-[prolipoprotein] + sn-glycerol 1-phosphate + H(+) [RHEA:56712]
